One subsystem of EMBL GEMs Micrococcus lylae NBRC 15355, a genome-scale metabolic model of Micrococcus lylae NBRC 15355: 7 reactions and 5 genes.
The model file names no subsystems; reactions are grouped by the subsystem or pathway that their identifiers have in BiGG, VMH, KEGG or MetaCyc, so a group may be only a fragment of its pathway.

reaction | equation | compartment | EC | gene rule | PMID
4 hydroxyphenylacetate 3 monooxygenase FADH2 | FADH2 + O2 + 4-Hydroxyphenylacetate → FAD + H2O + 3-4-Dihydroxyphenylacetate | cytosol | 1.14.14.9 | WP_082739572.1 | -
3 4 dihydroxyphenylacetate 2 3 dioxygenase | O2 + 3-4-Dihydroxyphenylacetate → H+ + 2-Hydroxy-5-carboxymethylmuconate-Semialdehyde | cytosol | 1.13.11.15 | - | -
4 carboxy 2 hydroxymuconate 6 semialdehyde dehydrogenase | H2O + NAD+ + 2-Hydroxy-5-carboxymethylmuconate-Semialdehyde → 2 H+ + NADH + 5-Carboxymethyl-2-hydroxymuconate | cytosol | 1.2.1.60 | WP_067189572.1 | -
4 hydroxyphenylacetate 3 monooxygenase nadh | H+ + NADH + O2 + 4-Hydroxyphenylacetate → H2O + NAD+ + 3-4-Dihydroxyphenylacetate | cytosol | 1.14.14.9 | WP_082739572.1 | -
5 carboxy 2 oxohept 3 enedioate decarboxylation | H+ + 5-Carboxy-2-oxohept-3-enedioate → CO2 + 2-Hydroxyhepta-2-4-dienedioate | cytosol | - | WP_067189570.1 | -
2hh24dd hydratase | H2O + 2-Hydroxyhepta-2-4-dienedioate → 4-Hydroxy-2-ketopimelate | cytosol | - | WP_067189580.1 | -
4h2kpi Lyase | 4-Hydroxy-2-ketopimelate → Pyruvate + Succinic semialdehyde | cytosol | 4.1.2.52 | WP_067189582.1 | -

Genes: WP_067189580.1, WP_067189582.1, WP_082739572.1, WP_067189572.1, WP_067189570.1

Subsystem: 4 hydroxyphenylacetate catabolism